Chorismate biosynthesis in Desulfitobacterium dehalogenans ATCC 51507

Class: Metabolic intermediate biosynthesis. Proteins placed by automatic annotation (unreviewed entries).

Sub-pathway: chorismate from D-erythrose 4-phosphate and phosphoenolpyruvate
Step 1 of 7: 3-deoxy-7-phosphoheptulonate synthase (EC 2.5.1.54). Genes: Desde_2007 (I4A8V8)
  D-erythrose 4-phosphate + phosphoenolpyruvate + H2O = 7-phospho-2-dehydro-3-deoxy-D-arabino-heptonate + phosphate [RHEA:14717]
Step 2 of 7: 3-dehydroquinate synthase (EC 4.2.3.4). Genes: aroB (Desde_2969, I4ABD4)
  7-phospho-2-dehydro-3-deoxy-D-arabino-heptonate = 3-dehydroquinate + phosphate [RHEA:21968]
Step 3 of 7: 3-dehydroquinate dehydratase (EC 4.2.1.10). Genes: aroQ (Desde_2957, I4ABC2)
  3-dehydroquinate = 3-dehydroshikimate + H2O [RHEA:21096]
Step 4 of 7: shikimate dehydrogenase (NADP(+)) (EC 1.1.1.25). Genes: aroE (Desde_2973, I4ABD8)
  shikimate + NADP(+) = 3-dehydroshikimate + NADPH + H(+) [RHEA:17737]
Step 5 of 7: shikimate kinase (EC 2.7.1.71). Genes: aroK (Desde_2970, I4ABD5)
  shikimate + ATP = 3-phosphoshikimate + ADP + H(+) [RHEA:13121]
Step 6 of 7: 3-phosphoshikimate 1-carboxyvinyltransferase (EC 2.5.1.19). Genes: aroA (Desde_2837, I4AB06)
  3-phosphoshikimate + phosphoenolpyruvate = 5-O-(1-carboxyvinyl)-3-phosphoshikimate + phosphate [RHEA:21256]
Step 7 of 7: chorismate synthase (EC 4.2.3.5). Genes: aroC (Desde_2971, I4ABD6)
  5-O-(1-carboxyvinyl)-3-phosphoshikimate = chorismate + phosphate [RHEA:21020]
